AMP biosynthesis via salvage pathway in Phaeobacter gallaeciensis

Class: Purine metabolism. Proteins placed by automatic annotation (unreviewed entries).

Sub-pathway: AMP from ADP
Step 1 of 1: adenylate kinase (EC 2.7.4.3). Genes: adk (JL2886_00453, A0A1B0ZMR8), adk (JL2886_01577, A0A1B0ZQP2)
  AMP + ATP = 2 ADP [RHEA:12973]

Sub-pathway: AMP from adenine
Step 1 of 1: adenine phosphoribosyltransferase (EC 2.4.2.7). Genes: apt (JL2886_03093, A0A1B0ZV41)
  AMP + diphosphate = 5-phospho-alpha-D-ribose 1-diphosphate + adenine [RHEA:16609]
